Organism: Vibrio aquimaris. Proteins placed by automatic annotation (unreviewed entries).

Other members. Genes: yrrB (FIV01_02260, A0A5P9CG30)

Pathway: protein glycosylation (protein modification) in Vibrio aquimaris.
